MapMan bin: Protein translocation > nucleus > nucleocytoplasmic transport
Species: Beta vulgaris subsp. vulgaris
Database: MapMan bin assignment (MapMan store resource 534)
Identifier: 23.5.2
Parent bin: Protein translocation > nucleus
Child terms with annotated genes: Protein translocation > nucleus > nucleocytoplasmic transport > nuclear transport receptor activities (20); Protein translocation > nucleus > nucleocytoplasmic transport > cargo adaptor activities (4); Protein translocation > nucleus > nucleocytoplasmic transport > RAN GTPase cycle (9)

Protein translocation > nucleus > nucleocytoplasmic transport > nuclear transport receptor activities (20):
bv3_050000_sanj, bv3_051600_tudn, bv3_059620_npjf, bv3_064040_cpzx, bv3_068480_xqjo, bv4_070990_scdf, bv4_082770_xszq, bv4_094750_xeyy, bv4_096410_scqt, bv5_103000_jtci, bv5_103140_rwpt, bv5_115890_adan, bv6_140740_ifca, bv6_146240_jyuz, bv6_153240_xunw, bv6_155230_tfuz, bv7_169980_egjd, bv8_195290_rsmg, bv8_195450_qzus, bv9_207030_msea

Protein translocation > nucleus > nucleocytoplasmic transport > cargo adaptor activities (4):
bv3_048040_tfgs bv4_080130_icea bv7_165200_roqm bv7_179780_yqkr

Protein translocation > nucleus > nucleocytoplasmic transport > RAN GTPase cycle (9):
- bv5_102990_waok
- bv8_184530_ytua
- bv8_195220_apko
- bv2_043120_nnsx
- bv8_200160_trnm
- bv6_131420_diip
- bv1_000990_npks
- bv6_150590_kuew
- bv9_207190_tztk
